A KEGG organism pathway
Organism: Metabacillus sp. B2-18 (Prokaryotes > Bacteria > Bacilli > Metabacillus)
Derived from the reference map by orthology, which does not show that the pathway is active here.

Reactions:
  Catechol => 2-Hydroxymuconate semialdehyde. Catechol + Oxygen <=> 2-Hydroxymuconate semialdehyde (R00816, EC 1.13.11.2). Catalysed by catechol 2,3-dioxygenase: LPC09_10640.
  4-Hydroxy-2-oxopentanoate => Acetaldehyde + Pyruvate. Acetaldehyde + Pyruvate <=> 4-Hydroxy-2-oxopentanoate (R00750, EC 4.1.3.39). Catalysed by 4-hydroxy 2-oxovalerate aldolase: LPC09_11060.
  3-Oxoadipyl-CoA => Succinyl-CoA + Acetyl-CoA. Succinyl-CoA + Acetyl-CoA <=> CoA + 3-Oxoadipyl-CoA (R00829, EC 2.3.1.16). Catalysed by acetyl-CoA acyltransferase: LPC09_20970.
  3-Hydroxypimeloyl-CoA => 3-Oxopimeloyl-CoA. 3-Hydroxypimeloyl-CoA + NAD+ <=> 3-Oxopimeloyl-CoA + NADH + H+ (R05305, EC 1.1.1.35). Catalysed by 3-hydroxyacyl-CoA dehydrogenase: LPC09_20975.
  3-Oxopimeloyl-CoA => Glutaryl-CoA. 3-Oxopimeloyl-CoA + CoA <=> Glutaryl-CoA + Acetyl-CoA (R05586, EC 2.3.1.16). Catalysed by acetyl-CoA acyltransferase: LPC09_20970.
  Crotonoyl-CoA => (S)-3-Hydroxybutanoyl-CoA. (S)-3-Hydroxybutanoyl-CoA <=> Crotonoyl-CoA + H2O (R03026, EC 4.2.1.17). Catalysed by enoyl-CoA hydratase: LPC09_18615.
  (S)-3-Hydroxybutanoyl-CoA => Acetoacetyl-CoA. (S)-3-Hydroxybutanoyl-CoA + NADP+ <=> Acetoacetyl-CoA + NADPH + H+ (R01976, EC 1.1.1.157). Catalysed by 3-hydroxybutyryl-CoA dehydrogenase: LPC09_05695, LPC09_08215, LPC09_24520.
  Acetoacetyl-CoA => Acetyl-CoA. 2 Acetyl-CoA <=> CoA + Acetoacetyl-CoA (R00238, EC 2.3.1.16, 2.3.1.9). Catalysed by acetyl-CoA C-acetyltransferase: LPC09_04410, LPC09_05840, LPC09_14605, LPC09_14615, LPC09_24525; acetyl-CoA acyltransferase: LPC09_20970.
  Glutaryl-CoA => Glutaconyl-1-CoA. Glutaryl-CoA + Acceptor <=> Glutaconyl-1-CoA + Reduced acceptor (R05579, EC 1.3.99.32). Catalysed by glutaryl-CoA dehydrogenase (non-decarboxylating): LPC09_14685.
  3-Sulfocatechol => 2-Hydroxymuconate. 3-Sulfocatechol + Oxygen + H2O <=> 2-Hydroxymuconate + Sulfite (R07795, EC 1.13.11.2). Catalysed by catechol 2,3-dioxygenase: LPC09_10640.

This pathway is Benzoate degradation - Metabacillus sp. B2-18.
KEGG pathway mebz00362
Class: Metabolism > Xenobiotics biodegradation and metabolism
